# RNA processing > RNA surveillance > exosome complex > EXO9 core complex

Organism: Glycine max
Source: MapMan bin assignment (PLAZA 5.0)

RNA processing > RNA surveillance > exosome complex > EXO9 core complex > component RRP40 (3):
- LOC100778661 (putative exosome complex component rrp40)
- LOC100791930 (putative exosome complex component rrp40)
- LOC100809941 (putative exosome complex component rrp40-like)

RNA processing > RNA surveillance > exosome complex > EXO9 core complex > component RRP41 (2):
LOC100782953, LOC100818324

RNA processing > RNA surveillance > exosome complex > EXO9 core complex > component RRP42 (2):
- LOC100806953 (exosome complex component RRP42)
- LOC100818134 (exosome complex component RRP42)

RNA processing > RNA surveillance > exosome complex > EXO9 core complex > component RRP43 (3):
LOC100776087, LOC100812139, LOC100812232

RNA processing > RNA surveillance > exosome complex > EXO9 core complex > component RRP45 (2):
LOC100780196, LOC100802751

RNA processing > RNA surveillance > exosome complex > EXO9 core complex > component RRP46 (3):
Glyma.17G169500, LOC100801484, LOC100815140

RNA processing > RNA surveillance > exosome complex > EXO9 core complex > component RRP4 (3):
- LOC100776358 (exosome complex component RRP4 homolog)
- Glyma.03G149702
- Glyma.17G181200

RNA processing > RNA surveillance > exosome complex > EXO9 core complex > component CSL4 (2):
LOC100796154, LOC100809857

RNA processing > RNA surveillance > exosome complex > EXO9 core complex > component MTR3/RRP41L (2):
- LOC100816271 (exosome complex component RRP41-like)
- LOC100819105 (exosome complex component RRP41-like)

Identifier: 16.4.1.1
Parent bin: RNA processing > RNA surveillance > exosome complex
Child terms with annotated genes: RNA processing > RNA surveillance > exosome complex > EXO9 core complex > component RRP40 (3); RNA processing > RNA surveillance > exosome complex > EXO9 core complex > component RRP41 (2); RNA processing > RNA surveillance > exosome complex > EXO9 core complex > component RRP42 (2); RNA processing > RNA surveillance > exosome complex > EXO9 core complex > component RRP43 (3); RNA processing > RNA surveillance > exosome complex > EXO9 core complex > component RRP45 (2); RNA processing > RNA surveillance > exosome complex > EXO9 core complex > component RRP46 (3); RNA processing > RNA surveillance > exosome complex > EXO9 core complex > component RRP4 (3); RNA processing > RNA surveillance > exosome complex > EXO9 core complex > component CSL4 (2); RNA processing > RNA surveillance > exosome complex > EXO9 core complex > component MTR3/RRP41L (2)
